Pathway: Cationic antimicrobial peptide (CAMP) resistance - Lactobacillus panisapium
KEGG pathway lpai01503
Organism: Lactobacillus panisapium (Prokaryotes > Bacteria > Bacilli > Lactobacillus)
Genes are placed on KEGG's reference pathway by orthology. The organism may not use every step.
Class: Human Diseases > Drug resistance: antimicrobial

Interactions and regulation (reference wiring, genes placed by orthology)
Key: -> activation, -| inhibition, => induced expression, =| repressed expression, --- binding, -+- dissociation, ..> indirect effect, -/- lost interaction, ... state change.
dltD --- dltB
dltC --- D-Alanine

Genes
GYM71_00820: PDZ domain-containing protein [K04771; EC 3.4.21.107]
dltA (GYM71_09380): D-alanine--poly(phosphoribitol) ligase subunit DltA [K03367; EC 6.1.1.13]
dltA (GYM71_10130): D-alanine--poly(phosphoribitol) ligase subunit DltA [K03367; EC 6.1.1.13]
dltB (GYM71_09375): D-alanyl-lipoteichoic acid biosynthesis protein DltB [K03739]
dltB (GYM71_10125): D-alanyl-lipoteichoic acid biosynthesis protein DltB [K03739]
dltC (GYM71_09370): D-alanine--poly(phosphoribitol) ligase subunit DltC [K14188; EC 6.1.1.13]
dltC (GYM71_10120): D-alanine--poly(phosphoribitol) ligase subunit DltC [K14188; EC 6.1.1.13]
dltD (GYM71_09365): D-alanyl-lipoteichoic acid biosynthesis protein DltD [K03740]
dltD (GYM71_10115): D-alanyl-lipoteichoic acid biosynthesis protein DltD [K03740]
